MapMan bin: Cellular respiration > oxidative phosphorylation > cytochrome c oxidase complex > accessory assembly components > component COX14
Species: Aegilops tauschii
Database: MapMan bin assignment (PLAZA 5.0)
Identifier: 2.4.5.2.2
Parent bin: Cellular respiration > oxidative phosphorylation > cytochrome c oxidase complex > accessory assembly components

Genes assigned to this bin (1):
- AET5Gv21120800
